Organism: Tarenaya hassleriana
Source: MapMan bin assignment (PLAZA 5.0)

Genes assigned to this bin (2):
- THA.LOC104809953
- THA.LOC104826802

MapMan bin: Protein biosynthesis > ribosome biogenesis > large ribosomal subunit (LSU) > LSU processome > 60S ribosomal subunit cytoplasmic maturation > maturation factor (NSA2)
Identifier: 17.1.2.2.3.3
Parent bin: Protein biosynthesis > ribosome biogenesis > large ribosomal subunit (LSU) > LSU processome > 60S ribosomal subunit cytoplasmic maturation
